Propanoate degradation in Caballeronia pedi

Class: Organic acid metabolism. Proteins placed by automatic annotation (unreviewed entries).

Member: aconitate hydratase (EC 4.2.1.3); 2-methylcitrate dehydratase (EC 4.2.1.79). Genes: AWB80_02767 (A0A158AWM8)
  citrate = D-threo-isocitrate [RHEA:10336]
  (2S,3S)-2-methylcitrate = 2-methyl-cis-aconitate + H2O [RHEA:17725]
Member: aconitate hydratase (EC 4.2.1.3); 2-methylisocitrate dehydratase (EC 4.2.1.99). Genes: AWB80_07157 (A0A158DMV1)
  citrate = D-threo-isocitrate [RHEA:10336]
  (2S,3R)-3-hydroxybutane-1,2,3-tricarboxylate = 2-methyl-cis-aconitate + H2O [RHEA:17941]
Member: methylisocitrate lyase (EC 4.1.3.30). Genes: prpB (AWB80_06423, A0A158D7N3)
  (2S,3R)-3-hydroxybutane-1,2,3-tricarboxylate = pyruvate + succinate [RHEA:16809]
